A KEGG organism pathway
Organism: Acropora digitifera (stony coral) (Eukaryotes > Animals > other Eumetazoa > Cnidarians)
Derived from the reference map by orthology, which does not show that the pathway is active here.

Genes:
* 107332911: casein kinase II subunit beta-like [K03115]
* 107345725: casein kinase II subunit alpha-like [K03097; EC 2.7.11.1]
* 107331319: nucleolar protein 6-like [K14544]
* 107358561: ribosomal RNA-processing protein 7 homolog A-like [K14545]
* 107340451: WD repeat-containing protein 43-like [K14546]
* 107340480: WD repeat-containing protein 43-like [K14546]
* 107339745: cirhin-like [K14548]
* 107351526: U3 small nucleolar RNA-associated protein 15 homolog [K14549]
* 107332418: HEAT repeat-containing protein 1-like [K14550]
* 107331948: WD repeat-containing protein 75-like [K14552]
* 107337406: U3 small nucleolar RNA-associated protein 18 homolog [K14553]
* 107335167: WD repeat-containing protein 36-like [K14554]
* 107348357: transducin beta-like protein 3 [K14555]
* 107330759: WD repeat-containing protein 3-like [K14556]
* 107338399: WD repeat-containing protein 3-like [K14556]
* 107356598: U3 small nucleolar RNA-associated protein 6 homolog [K14557]
* 107344369: periodic tryptophan protein 2 homolog [K14558]
* 107327161: U3 small nucleolar ribonucleoprotein protein IMP3-like [K14560]
* 107327162: U3 small nucleolar ribonucleoprotein protein IMP3-like [K14560]
* 107330169: U3 small nucleolar ribonucleoprotein protein IMP3-like [K14560]
* 107337073: U3 small nucleolar ribonucleoprotein protein IMP3-like [K14560]
* 107350100: U3 small nucleolar ribonucleoprotein protein IMP4-like [K14561]
* 107340773: nucleolar protein 58-like [K14565]
* 107338233: H/ACA ribonucleoprotein complex subunit 4-like [K11131; EC 5.4.99.-]
* 107337839: H/ACA ribonucleoprotein complex subunit 2-like protein [K11129]
* 107345074: rRNA-processing protein FCF1 homolog [K14566]
* 107355830: U3 small nucleolar RNA-associated protein 14 homolog A-like [K14567]
* 107343707: ribonuclease 3-like [K03685; EC 3.1.26.3]
* 107332954: ribosomal RNA small subunit methyltransferase NEP1-like [K14568; EC 2.1.1.260]
* 107341033: ribosome biogenesis protein BMS1 homolog [K14569]
* 107348460: RNA cytidine acetyltransferase-like [K14521; EC 2.3.1.-]
* 107329855: RNA 3'-terminal phosphate cyclase-like protein [K11108]
* 107357191: RNA 3'-terminal phosphate cyclase-like protein [K11108]
* 107333978: ribonucleases P/MRP protein subunit POP1-like [K01164; EC 3.1.26.5]
* 107329664: ribonuclease P protein subunit p38-like [K14523; EC 3.1.26.5]
* 107342994: ribonuclease P protein subunit p29-like [K03538; EC 3.1.26.5]
* 107334527: ribonuclease P/MRP protein subunit POP5-like [K03537; EC 3.1.26.5]
* 107356377: ribonuclease P protein subunit p25-like protein [K14525; EC 3.1.26.5]
* 107347539: ribonuclease P protein subunit p20-like [K14527; EC 3.1.26.5]
* 107335790: ribonuclease P protein subunit p30-like [K03539; EC 3.1.26.5]
* 107331619: ribonuclease P protein subunit p40-like [K14530; EC 3.1.26.5]
* 107327380: putative exonuclease GOR [K14570; EC 3.1.-.-]
* 107346931: small RNA degrading nuclease 5-like [K14570; EC 3.1.-.-]
* 107357784: uncharacterized LOC107357784 [K14570; EC 3.1.-.-]
* 107357800: putative exonuclease GOR [K14570; EC 3.1.-.-]
* 107340448: 5'-3' exoribonuclease 2-like [K12619; EC 3.1.13.-]
* 107352587: nucleolar GTP-binding protein 1-like [K06943]
* 107352588: nucleolar GTP-binding protein 1-like [K06943]
* 107326897: nucleolar GTP-binding protein 2-like [K14537]
* 107329797: nucleolar GTP-binding protein 2-like [K14537]
* 107351265: guanine nucleotide-binding protein-like NSN1 [K14538]
* 107357933: nuclear valosin-containing protein-like [K14571]
* 107349819: midasin-like [K14572]
* 107351401: midasin-like [K14572]
* 107345671: RNA-binding protein 28-like [K14573]
* 107352737: RNA-binding protein NOB1-like [K11883]
* 107334559: GTP-binding nuclear protein Ran [K07936]
* 107348762: exportin-1-like [K14290]
* 107355187: 60S ribosomal export protein NMD3-like [K07562]
* 107345014: nuclear RNA export factor 1-like [K14284]
* 107348221: NTF2-related export protein 2-like [K14285]
* 107352308: eukaryotic translation initiation factor 6-like [K03264]
* 107334526: ribosome maturation protein SBDS-like [K14574]
* 107349256: elongation factor Tu GTP-binding domain-containing protein 1-like [K14536; EC 3.6.5.-]
* 107326873: large subunit GTPase 1 homolog [K14539; EC 3.6.1.-]
* 107331755: large subunit GTPase 1 homolog [K14539; EC 3.6.1.-]
* 107348704: spermatogenesis-associated protein 5-like [K14575]
* 107334293: adenylate kinase isoenzyme 6-like [K18532; EC 2.7.4.3]
* 107356715: serine/threonine-protein kinase RIO1-like [K07178; EC 2.7.11.1]
* 107344494: serine/threonine-protein kinase RIO2-like [K07179; EC 2.7.11.1]

Name of this pathway: Ribosome biogenesis in eukaryotes - Acropora digitifera (stony coral)
KEGG pathway adf03008
Class: Genetic Information Processing > Translation
